Organism: Melipona quadrifasciata. Proteins placed by automatic annotation (unreviewed entries).

Other members. Genes: WN51_13766 (A0A0N0BFQ7)

Pathway: 3',5'-cyclic AMP degradation (purine metabolism) in Melipona quadrifasciata.
